3-deoxy-D-manno-octulosonate biosynthesis in Succinivibrio dextrinosolvens

Class: Carbohydrate biosynthesis. Proteins placed by automatic annotation (unreviewed entries).

Sub-pathway: 3-deoxy-D-manno-octulosonate from D-ribulose 5-phosphate
Step 2 of 3: 3-deoxy-8-phosphooctulonate synthase (EC 2.5.1.55). Genes: kdsA (SAMN04487865_10612, A0A662ZBT3)
  D-arabinose 5-phosphate + phosphoenolpyruvate + H2O = 3-deoxy-alpha-D-manno-2-octulosonate-8-phosphate + phosphate [RHEA:14053]
